Pathway: Riboflavin metabolism - Phyllostomus discolor (pale spear-nosed bat)
KEGG pathway pdic00740
Organism: Phyllostomus discolor (pale spear-nosed bat) (Eukaryotes > Animals > Mammals > Chiroptera)
Genes are placed on KEGG's reference pathway by orthology. The organism may not use every step.
Class: Metabolism > Metabolism of cofactors and vitamins

## Reactions
Riboflavin => FMN. ATP + Riboflavin <=> ADP + FMN (R00549, EC 2.7.1.26). Catalysed by riboflavin kinase: RFK (114497440).
FMN => FAD. ATP + FMN <=> Diphosphate + FAD (R00161, EC 2.7.7.2). Catalysed by FAD synthetase: FLAD1 (114488941).
FMN => Riboflavin. FMN + H2O <=> Riboflavin + Orthophosphate (R00548, EC 3.1.3.2). Catalysed by tartrate-resistant acid phosphatase type 5: ACP5 (114502944); low molecular weight phosphotyrosine protein phosphatase: ACP1 (114499908); lysosomal acid phosphatase: ACP2 (114499709).
Riboflavin => Reduced riboflavin. Reduced riboflavin + NADP+ <=> Riboflavin + NADPH + H+ (R05707, EC 1.5.1.30). Catalysed by biliverdin reductase / flavin reductase: BLVRB (114511105).
FAD => FMN. FAD + H2O <=> AMP + FMN (R00160, EC 3.6.1.9). Catalysed by ectonucleotide pyrophosphatase/phosphodiesterase family member 1/3: ENPP1 (114494334), ENPP3 (114494501).
FAD => FADH2. FAD + NADPH + H+ <=> FADH2 + NADP+ (R09520, EC 1.5.1.30). Catalysed by biliverdin reductase / flavin reductase: BLVRB.
